Protoporphyrin-IX biosynthesis in Tenacibaculum aiptasiae

Class: Porphyrin-containing compound metabolism. Proteins placed by automatic annotation (unreviewed entries).

Sub-pathway: 5-aminolevulinate from L-glutamyl-tRNA(Glu)
Step 1 of 2: glutamyl-tRNA reductase (EC 1.2.1.70). Genes: hemA (F7018_09035, A0A7J5ALR9)
  (S)-4-amino-5-oxopentanoate + tRNA(Glu) + NADP(+) = L-glutamyl-tRNA(Glu) + NADPH + H(+) [RHEA:12344]
Step 2 of 2: glutamate-1-semialdehyde 2,1-aminomutase (EC 5.4.3.8). Genes: hemL (F7018_09055, A0A7J5ALB5)
  (S)-4-amino-5-oxopentanoate = 5-aminolevulinate [RHEA:14265]

Sub-pathway: coproporphyrinogen-III from 5-aminolevulinate
Step 1 of 4: porphobilinogen synthase (EC 4.2.1.24). Genes: hemB (F7018_09045, A0A7J5AL57)
  2 5-aminolevulinate = porphobilinogen + 2 H2O + H(+) [RHEA:24064]
Step 4 of 4: uroporphyrinogen decarboxylase (EC 4.1.1.37). Genes: hemE (F7018_09065, A0A7J5AL96)
  uroporphyrinogen III + 4 H(+) = coproporphyrinogen III + 4 CO2 [RHEA:19865]

Sub-pathway: protoporphyrinogen-IX from coproporphyrinogen-III (AdoMet route)
Step 1 of 1: coproporphyrinogen dehydrogenase (EC 1.3.98.3). Genes: hemN (F7018_13420, A0A7J5AAF0)
  coproporphyrinogen III + 2 S-adenosyl-L-methionine = protoporphyrinogen IX + 2 5'-deoxyadenosine + 2 L-methionine + 2 CO2 [RHEA:15425]

Sub-pathway: protoporphyrin-IX from protoporphyrinogen-IX
Step 1 of 1. Genes: F7018_09015 (A0A7J5AL80)
  protoporphyrinogen IX + 3 A = protoporphyrin IX + 3 AH2 [RHEA:62000]
